One subsystem of AGORA2 Coprococcus eutactus ERR1203946, a genome-scale metabolic model of Coprococcus eutactus ERR1203946, version 2.01: 8 reactions and 9 genes.

1. Phosphoribosylpyrophosphate Synthetase, EC 2.7.6.1
   ATP + alpha-D-Ribose 5-phosphate ⇌ AMP + proton + 5-Phospho-alpha-D-ribose 1-diphosphate  (cytosol)
   Genes: ERR1203946.contigs.RAST.CDS.843
   MetaNetX MNXR103215

2. Ribose-5-Phosphate Isomerase, EC 5.3.1.6
   alpha-D-Ribose 5-phosphate ⇌ D-ribulose 5-phosphate(2-)  (cytosol)
   Genes: ERR1203946.contigs.RAST.CDS.2443
   MetaNetX MNXR104084

3. Ribulose 5-Phosphate 3-Epimerase, EC 5.1.3.1
   D-ribulose 5-phosphate(2-) ⇌ D-xylulose 5-phosphate(2-)  (cytosol)
   Genes: ERR1203946.contigs.RAST.CDS.1939
   KEGG R01529; MetaNetX MNXR104083

4. Transketolase, EC 2.2.1.1
   alpha-D-Ribose 5-phosphate + D-xylulose 5-phosphate(2-) ⇌ Glyceraldehyde 3-phosphate + Sedoheptulose 7-phosphate  (cytosol)
   Genes: ERR1203946.contigs.RAST.CDS.792 or ERR1203946.contigs.RAST.CDS.791
   MetaNetX MNXR104868

5. Transaldolase, EC 2.2.1.2
   Glyceraldehyde 3-phosphate + Sedoheptulose 7-phosphate ⇌ D-Erythrose 4-phosphate + D-Fructose 6-phosphate  (cytosol)
   KEGG R01827; MetaNetX MNXR104715

6. Sedoheptulose 1,7-bisphosphate D-glyceraldehyde-3-phosphate-lyase, EC 4.1.2.13
   Sedoheptulose 1,7-bisphosphate ⇌ Dihydroxyacetone phosphate + D-Erythrose 4-phosphate  (cytosol)
   Genes: ERR1203946.contigs.RAST.CDS.2270
   MetaNetX MNXR2186

7. Transketolase, EC 2.2.1.1
   D-Erythrose 4-phosphate + D-xylulose 5-phosphate(2-) ⇌ D-Fructose 6-phosphate + Glyceraldehyde 3-phosphate  (cytosol)
   Genes: ERR1203946.contigs.RAST.CDS.792 or ERR1203946.contigs.RAST.CDS.791
   KEGG R01830; MetaNetX MNXR104869

8. ATPSedoheptulose 7-phosphate 1-phosphotransferase, EC 2.7.1.11
   ATP + Sedoheptulose 7-phosphate → ADP + proton + Sedoheptulose 1,7-bisphosphate  (cytosol)
   Genes: ERR1203946.contigs.RAST.CDS.1576 or ERR1203946.contigs.RAST.CDS.561 or ERR1203946.contigs.RAST.CDS.2434
   MetaNetX MNXR4174

Genes: ERR1203946.contigs.RAST.CDS.2270, ERR1203946.contigs.RAST.CDS.1576, ERR1203946.contigs.RAST.CDS.561, ERR1203946.contigs.RAST.CDS.2434, ERR1203946.contigs.RAST.CDS.843, ERR1203946.contigs.RAST.CDS.1939, ERR1203946.contigs.RAST.CDS.2443, ERR1203946.contigs.RAST.CDS.792, ERR1203946.contigs.RAST.CDS.791

Subsystem: Pentose phosphate pathway